# Ribosome - Rossellomorea sp. y25
KEGG pathway ross03010
Organism: Rossellomorea sp. y25 (Prokaryotes > Bacteria > Bacilli > Rossellomorea)
Projected from a reference pathway through KEGG orthologs, so not all of it need apply to this organism.
Class: Genetic Information Processing > Translation

## Genes
* V2W31_00045: 16S ribosomal RNA [K01977]
* V2W31_00185: 16S ribosomal RNA [K01977]
* V2W31_00500: 16S ribosomal RNA [K01977]
* V2W31_00560: 16S ribosomal RNA [K01977]
* V2W31_00950: 16S ribosomal RNA [K01977]
* V2W31_01455: 16S ribosomal RNA [K01977]
* V2W31_01690: 16S ribosomal RNA [K01977]
* V2W31_06755: 16S ribosomal RNA [K01977]
* V2W31_18715: 16S ribosomal RNA [K01977]
* V2W31_20970: 16S ribosomal RNA [K01977]
* V2W31_20985: 16S ribosomal RNA [K01977]
* V2W31_00060: 23S ribosomal RNA [K01980]
* V2W31_00200: 23S ribosomal RNA [K01980]
* V2W31_00505: 23S ribosomal RNA [K01980]
* V2W31_00565: 23S ribosomal RNA [K01980]
* V2W31_00955: 23S ribosomal RNA [K01980]
* V2W31_01460: 23S ribosomal RNA [K01980]
* V2W31_01695: 23S ribosomal RNA [K01980]
* V2W31_06760: 23S ribosomal RNA [K01980]
* V2W31_18710: 23S ribosomal RNA [K01980]
* V2W31_20965: 23S ribosomal RNA [K01980]
* V2W31_20980: 23S ribosomal RNA [K01980]
* rrf (V2W31_00065): (GenBank) 5S ribosomal RNA [K01985]
* rrf (V2W31_00205): (GenBank) 5S ribosomal RNA [K01985]
* rrf (V2W31_00510): (GenBank) 5S ribosomal RNA [K01985]
* rrf (V2W31_00570): (GenBank) 5S ribosomal RNA [K01985]
* rrf (V2W31_00960): (GenBank) 5S ribosomal RNA [K01985]
* rrf (V2W31_01465): (GenBank) 5S ribosomal RNA [K01985]
* rrf (V2W31_01700): (GenBank) 5S ribosomal RNA [K01985]
* rrf (V2W31_06765): (GenBank) 5S ribosomal RNA [K01985]
* rrf (V2W31_18705): (GenBank) 5S ribosomal RNA [K01985]
* rrf (V2W31_20960): (GenBank) 5S ribosomal RNA [K01985]
* rrf (V2W31_20975): (GenBank) 5S ribosomal RNA [K01985]
* rpsA (V2W31_14215): (GenBank) 30S ribosomal protein S1 [K02945]
* rpsB (V2W31_10055): (GenBank) 30S ribosomal protein S2 [K02967]
* rpsC (V2W31_00765): (GenBank) 30S ribosomal protein S3 [K02982]
* rpsD (V2W31_18045): (GenBank) 30S ribosomal protein S4 [K02986]
* rpsE (V2W31_00820): (GenBank) 30S ribosomal protein S5 [K02988]
* rpsF (V2W31_22990): (GenBank) 30S ribosomal protein S6 [K02990]
* rpsG (V2W31_00715): (GenBank) 30S ribosomal protein S7 [K02992]
* rpsH (V2W31_00805): (GenBank) 30S ribosomal protein S8 [K02994]
* rpsI (V2W31_00910): (GenBank) 30S ribosomal protein S9 [K02996]
* rpsJ (V2W31_00730): (GenBank) 30S ribosomal protein S10 [K02946]
* rpsK (V2W31_00870): (GenBank) 30S ribosomal protein S11 [K02948]
* rpsL (V2W31_00710): (GenBank) 30S ribosomal protein S12 [K02950]
* rpsM (V2W31_00865): (GenBank) 30S ribosomal protein S13 [K02952]
* V2W31_00800: type Z 30S ribosomal protein S14 [K02954]
* rpsN (V2W31_20255): (GenBank) 30S ribosomal protein S14 [K02954]
* rpsO (V2W31_10150): (GenBank) 30S ribosomal protein S15 [K02956]
* rpsP (V2W31_09790): (GenBank) 30S ribosomal protein S16 [K02959]
* rpsQ (V2W31_00780): (GenBank) 30S ribosomal protein S17 [K02961]
* rpsR (V2W31_22980): (GenBank) 30S ribosomal protein S18 [K02963]
* rpsS (V2W31_00755): (GenBank) 30S ribosomal protein S19 [K02965]
* rpsT (V2W31_15620): (GenBank) 30S ribosomal protein S20 [K02968]
* rpsU (V2W31_15540): (GenBank) 30S ribosomal protein S21 [K02970]
* rplA (V2W31_00675): (GenBank) 50S ribosomal protein L1 [K02863]
* rplB (V2W31_00750): (GenBank) 50S ribosomal protein L2 [K02886]
* rplC (V2W31_00735): (GenBank) 50S ribosomal protein L3 [K02906]
* rplD (V2W31_00740): (GenBank) 50S ribosomal protein L4 [K02926]
* rplE (V2W31_00795): (GenBank) 50S ribosomal protein L5 [K02931]
* rplF (V2W31_00810): (GenBank) 50S ribosomal protein L6 [K02933]
* V2W31_00705: 50S ribosomal protein L7ae-like protein [K07590]
* rplI (V2W31_22960): (GenBank) 50S ribosomal protein L9 [K02939]
* rplJ (V2W31_00680): (GenBank) 50S ribosomal protein L10 [K02864]
* rplK (V2W31_00670): (GenBank) 50S ribosomal protein L11 [K02867]
* rplL (V2W31_00685): (GenBank) 50S ribosomal protein L7/L12 [K02935]
* rplM (V2W31_00905): (GenBank) 50S ribosomal protein L13 [K02871]
* rplN (V2W31_00785): (GenBank) 50S ribosomal protein L14 [K02874]
* rplO (V2W31_00830): (GenBank) 50S ribosomal protein L15 [K02876]
* rplP (V2W31_00770): (GenBank) 50S ribosomal protein L16 [K02878]
* rplQ (V2W31_00880): (GenBank) 50S ribosomal protein L17 [K02879]
* rplR (V2W31_00815): (GenBank) 50S ribosomal protein L18 [K02881]
* rplS (V2W31_09815): (GenBank) 50S ribosomal protein L19 [K02884]
* rplT (V2W31_16820): (GenBank) 50S ribosomal protein L20 [K02887]
* rplU (V2W31_16110): (GenBank) 50S ribosomal protein L21 [K02888]
* rplV (V2W31_00760): (GenBank) 50S ribosomal protein L22 [K02890]
* rplW (V2W31_00745): (GenBank) 50S ribosomal protein L23 [K02892]
* rplX (V2W31_00790): (GenBank) 50S ribosomal protein L24 [K02895]
* V2W31_00335: 50S ribosomal protein L25/general stress protein Ctc [K02897]
* rpmA (V2W31_16100): (GenBank) 50S ribosomal protein L27 [K02899]
* rpmB (V2W31_09710): (GenBank) 50S ribosomal protein L28 [K02902]
* rpmC (V2W31_00775): (GenBank) 50S ribosomal protein L29 [K02904]
* rpmD (V2W31_00825): (GenBank) 50S ribosomal protein L30 [K02907]
* V2W31_20250: type B 50S ribosomal protein L31 [K02909]
* rpmE (V2W31_22155): (GenBank) 50S ribosomal protein L31 [K02909]
* rpmF (V2W31_09375): (GenBank) 50S ribosomal protein L32 [K02911]
* rpmG (V2W31_00655): (GenBank) 50S ribosomal protein L33 [K02913]
* rpmG (V2W31_15190): (GenBank) 50S ribosomal protein L33 [K02913]
* rpmG (V2W31_15255): (GenBank) 50S ribosomal protein L33 [K02913]
* rpmH (V2W31_23065): (GenBank) 50S ribosomal protein L34 [K02914]
* rpmI (V2W31_16825): (GenBank) 50S ribosomal protein L35 [K02916]
* rpmJ (V2W31_00860): (GenBank) 50S ribosomal protein L36 [K02919]
